UDP-alpha-D-xylose biosynthesis in Hymenobacter gelipurpurascens

Class: Nucleotide-sugar biosynthesis. Proteins placed by automatic annotation (unreviewed entries).

Other members. Genes: SAMN06265337_2066 (A0A212TP30)
